Organism: Arabidopsis thaliana
Source: MapMan bin assignment (MapMan store resource 532)

Genes assigned to this bin (1):
- PUR5 (phosphoribosylformylglycinamidine cyclo-ligase, chloroplast / phosphoribosyl-aminoimidazole synthetase / AIR synthase (PUR5))

MapMan bin: Nucleotide metabolism > purines > ribonucleotide (RN) anabolism > aminoimidazole RN synthetase (PUR5)
Identifier: 6.1.1.5
Parent bin: Nucleotide metabolism > purines > ribonucleotide (RN) anabolism
